# RNA biosynthesis > transcriptional regulation > MYB  transcription factor superfamily > transcription factor (REVEILLE)

Organism: Vaccinium macrocarpon
Source: MapMan bin assignment (PLAZA 5.0)

Genes assigned to this bin (7):
- vmacro06624
- vmacro09812
- vmacro12635
- vmacro13238
- vmacro18512
- vmacro20067
- vmacro20473

Identifier: 15.5.2.4
Parent bin: RNA biosynthesis > transcriptional regulation > MYB  transcription factor superfamily
